A KEGG organism pathway
Organism: Terrisporobacter mayombei (Prokaryotes > Bacteria > Clostridia > Terrisporobacter)
Derived from the reference map by orthology, which does not show that the pathway is active here.

## Reactions
D-Glucose 1-phosphate => dTDP-glucose. dTTP + D-Glucose 1-phosphate <=> Diphosphate + dTDP-glucose (R02328, EC 2.7.7.24). Catalysed by glucose-1-phosphate thymidylyltransferase: rfbA (TEMA_40760).
dTDP-glucose => dTDP-4-oxo-6-deoxy-D-glucose. dTDP-glucose <=> dTDP-4-oxo-6-deoxy-D-glucose + H2O (R06513, EC 4.2.1.46). Catalysed by dTDP-glucose 4,6-dehydratase: rmlB (TEMA_40770).

Name of this pathway: Acarbose and validamycin biosynthesis - Terrisporobacter mayombei
KEGG pathway tmy00525
Class: Metabolism > Biosynthesis of other secondary metabolites
